Organism: Saccharopolyspora dendranthemae. Proteins placed by automatic annotation (unreviewed entries).

Sub-pathway: heme O from protoheme
Step 1 of 1: heme o synthase (EC 2.5.1.141). Genes: ctaB (FHU35_15420, A0A561U2H0), ctaB (FHU35_11886, A0A561V9I6)
  heme b + (2E,6E)-farnesyl diphosphate + H2O = Fe(II)-heme o + diphosphate [RHEA:28070]

Pathway: heme O biosynthesis (porphyrin-containing compound metabolism) in Saccharopolyspora dendranthemae.
